Folate transport and metabolism - Exaiptasia diaphana (Aiptasia)
KEGG pathway epa04981
Organism: Exaiptasia diaphana (Aiptasia) (Eukaryotes > Animals > other Eumetazoa > Cnidarians)
The steps and any description are KEGG's general ones. This genome's genes are matched to them by orthology.
Only part of this genome's gene assignments is listed here.
Class: Organismal Systems > Digestive system

[Genes]
110250612: dihydrofolate reductase isoform X1 [K00287; EC 1.5.1.3]
110244187: C-1-tetrahydrofolate synthase, cytoplasmic [K00288; EC 1.5.1.5, 3.5.4.9, 6.3.4.3]
110231416: betaine--homocysteine S-methyltransferase 1 isoform X1 [K00544; EC 2.1.1.5]
110238130: betaine--homocysteine S-methyltransferase 1 [K00544; EC 2.1.1.5]
110238131: betaine--homocysteine S-methyltransferase 1 isoform X1 [K00544; EC 2.1.1.5]
110238132: betaine--homocysteine S-methyltransferase 1 [K00544; EC 2.1.1.5]
110240957: S-methylmethionine--homocysteine S-methyltransferase BHMT2 [K00544; EC 2.1.1.5]
110240959: betaine--homocysteine S-methyltransferase 1-like [K00544; EC 2.1.1.5]
110240960: betaine--homocysteine S-methyltransferase 1 [K00544; EC 2.1.1.5]
110242935: betaine--homocysteine S-methyltransferase 1 [K00544; EC 2.1.1.5]
110246242: betaine--homocysteine S-methyltransferase 1 [K00544; EC 2.1.1.5]
110245053: uncharacterized protein LOC110245053 [K00547; EC 2.1.1.10]
110253846: S-methylmethionine--homocysteine S-methyltransferase BHMT2 [K00547; EC 2.1.1.10]
110235805: methionine synthase [K00548; EC 2.1.1.13]
110231460: serine hydroxymethyltransferase, mitochondrial [K00600; EC 2.1.2.1]
110244415: serine hydroxymethyltransferase, mitochondrial [K00600; EC 2.1.2.1]
110246409: folylpolyglutamate synthase, mitochondrial [K01930; EC 6.3.2.17]
110237517: 5-formyltetrahydrofolate cyclo-ligase isoform X1 [K01934; EC 6.3.3.2]
110240975: multidrug resistance-associated protein 1 [K05665; EC 7.6.2.3]
110241770: multidrug resistance-associated protein 1 [K05665; EC 7.6.2.3]
110241785: multidrug resistance-associated protein 1 [K05665; EC 7.6.2.3]
110241795: multidrug resistance-associated protein 1 isoform X1 [K05665; EC 7.6.2.3]
110246268: ATP-binding cassette, subfamily C (CFTR/MRP), member 5 [K05668]
110235396: multidrug resistance-associated protein 4 [K05673]
110235835: multidrug resistance-associated protein 4 [K05673]
110239591: multidrug resistance-associated protein 4 [K05673]
110243750: folate receptor [K13649]
110233909: putative N-acetylated-alpha-linked acidic dipeptidase [K14592; EC 3.4.17.21]
110236194: proton-coupled folate transporter [K14613]
110238588: proton-coupled folate transporter [K14613]
110243286: proton-coupled folate transporter [K14613]
110247163: proton-coupled folate transporter [K14613]
110252119: methylenetetrahydrofolate reductase [K25004; EC 1.5.1.53]
110252167: methylenetetrahydrofolate reductase isoform X2 [K25004; EC 1.5.1.53]
